MapMan bin: Cell cycle organisation > organellar DNA replication > DNA recombination > recombination mediator (RAD52)
Species: Physcomitrium patens
Database: MapMan bin assignment (PLAZA 5.0)
Identifier: 13.5.7.2
Parent bin: Cell cycle organisation > organellar DNA replication > DNA recombination

Genes assigned to this bin (1):
- LOC112284072 (DNA repair RAD52-like protein 1, mitochondrial)
